# Protein homeostasis > ubiquitin-proteasome system > membrane-associated protein degradation > lipid droplet-associated protein degradation (LDAD) > substrate-to-CDC48 bridging factor (PUX10)

Organism: Marchantia polymorpha
Source: MapMan bin assignment (MapMan store resource 538)

Genes assigned to this bin (1):
- mapoly0001s0291

Identifier: 19.2.4.4.1
Parent bin: Protein homeostasis > ubiquitin-proteasome system > membrane-associated protein degradation > lipid droplet-associated protein degradation (LDAD)
